Gibberellin biosynthesis III (early C-13 hydroxylation)

Organism: Fraxinus excelsior (European ash)
Source: Plant Reactome R-FEX-1119294; GO: gibberellin biosynthetic process (GO:0009686)

Inferred computationally, by protein orthology, from the curated rice pathway; names of forms and residue numbers follow that pathway's proteins.

Part of: Hormone signaling, transport, and metabolism

Steps in order:

Step 1: GA53+O2+alpha-ketoglutarate->GA44+CO2+succinate
Equation: GA53 + O2 + 2OG -> GA44 + CO2 + SUCCA
Takes place in: cytosol
Catalyst: gibberellin 20-oxidase, gibberellin 2-beta-dioxygenase activity (EC 1.14.11.13)
Where:
  GA53 = gibberellin A53
  2OG = 2-oxoglutarate(2-)
  GA44 = gibberellin A44
  SUCCA = succinate(2-)
  gibberellin 20-oxidase = any of Homologues of gibberellin 2-beta-dioxygenase 7 (LOC_OS07G01340.1), FRAEX38873_v2_000149620
  Homologues of gibberellin 2-beta-dioxygenase 7 (LOC_OS07G01340.1) = any of FRAEX38873_v2_000093230, FRAEX38873_v2_000330820
Next: step 2

Step 2: GA44+alpha-ketoglutarate+O2->GA19+succinate+CO2
Equation: GA44 + O2 + 2OG -> GA19 + CO2 + SUCCA
Takes place in: cytosol
Catalyst: gibberellin 20-oxidase, gibberellin 2-beta-dioxygenase activity (EC 1.14.11.13)
Where:
  GA19 = gibberellin A19
Next: step 4, step 3

Step 3: GA19+O2+alpha-ketoglutarate->GA20+CO2+succinate
Equation: GA19 + O2 + 2OG -> GA20 + CO2 + SUCCA
Takes place in: cytosol
Where:
  GA20 = gibberellin A20

Step 4: GA19+O2+alpha-ketoglutarate->GA17+succinate+CO2
Equation: GA19 + O2 + 2OG -> GA17 + CO2 + SUCCA
Takes place in: cytosol
Catalyst: gibberellin 20-oxidase, gibberellin 2-beta-dioxygenase activity (EC 1.14.11.13)
Where:
  GA17 = gibberellin A17

Genes (3): FRAEX38873_v2_000093230, FRAEX38873_v2_000149620, FRAEX38873_v2_000330820